A/V-type ATP synthase in Peptacetobacter hiranonis DSM 13275

Genome GCF_008151785.1 (Clostridia); 8 of 8 orthologous groups present.

- NtpA, Archaeal/vacuolar-type H+-ATPase catalytic subunit A/Vma1 (COG1155; EC 7.1.2.2): KGNDJEFE_RS03285 (WP_006439792.1, 589 aa)
- NtpB, Archaeal/vacuolar-type H+-ATPase subunit B/Vma2 (COG1156; EC 7.1.2.2): KGNDJEFE_RS03290 (WP_006439793.1, 464 aa)
- NtpI, Archaeal/vacuolar-type H+-ATPase subunit I/STV1 (COG1269; EC 7.1.2.2): KGNDJEFE_RS03260 (WP_006439787.1, 661 aa)
- NtpE, Archaeal/vacuolar-type H+-ATPase subunit E/Vma4 (COG1390; EC 7.1.2.2): KGNDJEFE_RS03270 (WP_006439789.1, 191 aa)
- NtpD, Archaeal/vacuolar-type H+-ATPase subunit D/Vma8 (COG1394; EC 7.1.2.2): KGNDJEFE_RS03295 (WP_006439794.1, 232 aa)
- NtpF, Archaeal/vacuolar-type H+-ATPase subunit F/Vma7 (COG1436; EC 7.1.2.2): KGNDJEFE_RS03280 (WP_006439791.1, 107 aa)
- NtpC, Archaeal/vacuolar-type H+-ATPase subunit C/Vma6 (COG1527; EC 7.1.2.2): KGNDJEFE_RS03275 (WP_050754649.1, 335 aa)
- NtpH, Archaeal/vacuolar-type H+-ATPase subunit H (COG2811; EC 7.1.2.2): KGNDJEFE_RS03255 (WP_040410364.1, 109 aa)
